One subsystem of EMBL GEMs Roseovarius tolerans DSM 11457, a genome-scale metabolic model of Roseovarius tolerans DSM 11457: 3 reactions and 2 genes.
The model file names no subsystems; reactions are grouped by the subsystem or pathway that their identifiers have in BiGG, VMH, KEGG or MetaCyc, so a group may be only a fragment of its pathway.

1. Dihydropyrimidinase (5,6-dihydrouracil), EC 3.5.2.2
   5,6-dihydrouracil + H2O => H+ + N-Carbamoyl-beta-alanine  (cytosol)
   Genes: WP_074785000.1

2. B-ureidopropionase, EC 3.5.1.6
   2 H+ + H2O + N-Carbamoyl-beta-alanine => Beta-Alanine + CO2 + Ammonium  (cytosol)
   Genes: WP_083398184.1

3. Dihydrouracil dehydrogenase (NADP), EC 1.3.1.2
   5,6-dihydrouracil + NADP+ <=> H+ + NADPH + Uracil  (cytosol)

Genes: WP_074785000.1, WP_083398184.1

Subsystem: Pyrimidine catabolism